MapMan bin: Phytohormone action > cytokinin > biosynthesis > adenylate isopentenyltransferase
Species: Solanum tuberosum
Database: MapMan bin assignment (PLAZA 5.0)
Identifier: 11.4.1.1
Parent bin: Phytohormone action > cytokinin > biosynthesis

Genes assigned to this bin (24):
- LOC102579012 (adenylate isopentenyltransferase 3, chloroplastic-like)
- LOC102599418 (adenylate isopentenyltransferase 5, chloroplastic)
- PGSC0003DMG400006008
- PGSC0003DMG400010282
- PGSC0003DMG400014563
- PGSC0003DMG400034593
- PGSC0003DMG400035116
- PGSC0003DMG400035440
- PGSC0003DMG400035835
- PGSC0003DMG400035908
- PGSC0003DMG400036280
- PGSC0003DMG400037106
- PGSC0003DMG400038422
- PGSC0003DMG400038521
- PGSC0003DMG400038901
- PGSC0003DMG400040479
- PGSC0003DMG400040894
- PGSC0003DMG400042932
- PGSC0003DMG400043341
- PGSC0003DMG400044260
- PGSC0003DMG400044956
- PGSC0003DMG400046095
- PGSC0003DMG400046681
- PGSC0003DMG400046752
